Transport, extracellular in Thermosulfidibacter takaii ABI70S6
Subsystem of EMBL GEMs Thermosulfidibacter takaii ABI70S6, a genome-scale metabolic model of Thermosulfidibacter takaii ABI70S6. It holds 19 reactions and 5 genes.
The model file names no subsystems; reactions are grouped by the subsystem or pathway that their identifiers have in BiGG, VMH, KEGG or MetaCyc, so a group may be only a fragment of its pathway.

- Acetaldehyde [extracellular space] <=> Acetaldehyde [cytosol]. Acetaldehyde reversible transport, spontaneous (no gene).
- Benzoate [extracellular space] <=> Benzoate [cytosol]. Benzoate transport (diffusion), spontaneous (no gene).
- CO2 [extracellular space] <=> CO2 [cytosol]. CO2 transporter via diffusion, spontaneous (no gene).
- H+ [extracellular space] + D-Lactate [extracellular space] <=> H+ [cytosol] + D-Lactate [cytosol]. D lactate transport via proton symport, encoded by WP_068550152.1.
- Ethanolamine [extracellular space] <=> Ethanolamine [cytosol]. Ethanolamine transport via diffusion  extracellular, no gene assigned.
- Formate [extracellular space] <=> Formate [cytosol]. Formate transport via diffusion, no gene assigned.
- Glycolate [extracellular space] + H+ [extracellular space] <=> Glycolate [cytosol] + H+ [cytosol]. Glycolate transport via proton symport, reversible, no gene assigned.
- Guanine [extracellular space] + H+ [extracellular space] => Guanine [cytosol] + H+ [cytosol]. Guanine reversible transport via proton symport, encoded by WP_068548530.1.
- H2O [extracellular space] <=> H2O [cytosol]. H2O transport via diffusion, spontaneous (no gene).
- Hydrogen sulfide [extracellular space] <=> Hydrogen sulfide [cytosol]. H2St, spontaneous (no gene).
- H+ [extracellular space] + Hypoxanthine [extracellular space] => H+ [cytosol] + Hypoxanthine [cytosol]. Hypoxanthine reversible transport via proton symport, encoded by WP_068548530.1.
- H+ [extracellular space] + Potassium [extracellular space] => H+ [cytosol] + Potassium [cytosol]. Potassium reversible transport  via proton symport, encoded by WP_068548977.1.
- Ammonium [extracellular space] <=> Ammonium [cytosol]. Ammonia reversible transport, encoded by WP_068548475.1 (can also be spontaneous).
- Nitric oxide [extracellular space] <=> Nitric oxide [cytosol]. NO transport (diffusion), no gene assigned.
- O2 [extracellular space] <=> O2 [cytosol]. O2 transport  diffusion, spontaneous (no gene).
- H+ [extracellular space] + Phosphate [extracellular space] <=> H+ [cytosol] + Phosphate [cytosol]. Phosphate reversible transport via symport, encoded by WP_083498541.1.
- Spermidine [cytosol] + H+ [extracellular space] => H+ [cytosol] + Spermidine [extracellular space]. Spermidine transport out via proton antiport, no gene assigned.
- Urea [extracellular space] <=> Urea [cytosol]. Urea transport via facilitate diffusion, no gene assigned.
- H+ [extracellular space] + Xanthosine [extracellular space] <=> H+ [cytosol] + Xanthosine [cytosol]. Xanthosine transport in via proton symport, no gene assigned.

Genes: WP_068550152.1, WP_068548530.1, WP_068548977.1, WP_068548475.1, WP_083498541.1